Protein ubiquitination in Brugia pahangi

Class: Protein modification. Proteins placed by automatic annotation (unreviewed entries).

Other members. Genes: BPAG_LOCUS569 (A0A0N4SXY7), BPAG_LOCUS691 (A0A0N4SY91), BPAG_LOCUS714 (A0A0N4SYB2), BPAG_LOCUS899 (A0A0N4SYS7), BPAG_LOCUS964 (A0A0N4SYX7), BPAG_LOCUS1525 (A0A0N4T0A7), BPAG_LOCUS1719 (A0A0N4T0S8), BPAG_LOCUS2353 (A0A0N4T2F4), BPAG_LOCUS2415 (A0A0N4T2L5), BPAG_LOCUS8494 (A0A0N4TJP7), BPAG_LOCUS10117 (A0A0N4TNR9), BPAG_LOCUS10296 (A0A0N4TP75), BPAG_LOCUS10615 (A0A0N4TQ05), BPAG_LOCUS10618 (A0A0N4TQ08), BPAG_LOCUS11327 (A0A0N4TRS7), BPAG_LOCUS11791 (A0A0N4TSY4), BPAG_LOCUS12209 (A0A0N4TU04), BPAG_LOCUS13305 (A0A0N4TWQ8), BPAG_LOCUS13339 (A0A0N4TWT9), BPAG_LOCUS13997 (A0A0N4TYH2), BPAG_LOCUS14337 (A0A0N4TZD9), BPAG_LOCUS14381 (A0A0N4TZI3), BPAG_LOCUS14418 (A0A0N4TZM0), BPAG_LOCUS8673 (A0A158PQX3), BPAG_LOCUS8705 (A0A158PQX7), BPAG_LOCUS8968 (A0A158PR10), BPAG_LOCUS9269 (A0A158PR45), BPAG_LOCUS9530 (A0A158PR81), BPAG_LOCUS10898 (A0A158PRQ2), BPAG_LOCUS12849 (A0A158PSE5), BPAG_LOCUS13431 (A0A158PSL5), BPAG_LOCUS14185 (A0A158PSU3)
